# One carbon pool by folate - Caloranaerobacter azorensis
KEGG pathway cazo00670
Organism: Caloranaerobacter azorensis (Prokaryotes > Bacteria > other Bacillota > Caloranaerobacter)
Genes are placed on KEGG's reference pathway by orthology. The organism may not use every step.
Class: Metabolism > Metabolism of cofactors and vitamins

## C1-unit interconversion, prokaryotes (module M00140, complete in this genome)
(1) Tetrahydrofolate <=> 5,10-Methylenetetrahydrofolate. 5,10-Methylenetetrahydrofolate + Glycine + H2O <=> Tetrahydrofolate + L-Serine (R00945, EC 2.1.2.1). Catalysed by glycine hydroxymethyltransferase: G3A45_03855.
(2) 5,10-Methylenetetrahydrofolate <=> 5,10-Methenyltetrahydrofolate. 5,10-Methylenetetrahydrofolate + NADP+ <=> 5,10-Methenyltetrahydrofolate + NADPH (R01220, EC 1.5.1.5). Catalysed by methylenetetrahydrofolate dehydrogenase (NADP+) / methenyltetrahydrofolate cyclohydrolase: folD (G3A45_01010).
(3) 5,10-Methenyltetrahydrofolate <=> 10-Formyltetrahydrofolate. 5,10-Methenyltetrahydrofolate + H2O <=> 10-Formyltetrahydrofolate + H+ (R01655, EC 3.5.4.9). Catalysed by methylenetetrahydrofolate dehydrogenase (NADP+) / methenyltetrahydrofolate cyclohydrolase: folD; methenyltetrahydrofolate cyclohydrolase: G3A45_08655.
(4) 10-Formyltetrahydrofolate <=> Tetrahydrofolate. Tetrahydrofolate + Formate + ATP <=> ADP + Orthophosphate + 10-Formyltetrahydrofolate (R00943, EC 6.3.4.3). Catalysed by formate--tetrahydrofolate ligase: G3A45_08675.

## Further reactions
* 5,10-Methylenetetrahydrofolate <=> Tetrahydrofolate. 5,10-Methylenetetrahydrofolate + dUMP + NADPH + H+ <=> Tetrahydrofolate + dTMP + NADP+ (R06613, EC 2.1.1.148). Catalysed by thymidylate synthase (FAD): G3A45_07595.
* Folinic acid => 5,10-Methenyltetrahydrofolate. ATP + Folinic acid + H+ <=> ADP + Orthophosphate + 5,10-Methenyltetrahydrofolate (R02301, EC 6.3.3.2). Catalysed by glutamate formiminotransferase / 5-formyltetrahydrofolate cyclo-ligase: ftcD (G3A45_08665); 5-formyltetrahydrofolate cyclo-ligase: G3A45_06225.
* 5-Formiminotetrahydrofolate <=> Tetrahydrofolate. 5-Formiminotetrahydrofolate + L-Glutamate <=> Tetrahydrofolate + N-Formimino-L-glutamate (R02287, EC 2.1.2.5). Catalysed by glutamate formiminotransferase / 5-formyltetrahydrofolate cyclo-ligase: ftcD.
* 5,10-Methenyltetrahydrofolate => Tetrahydrofolate. 5'-Phosphoribosylglycinamide + 5,10-Methenyltetrahydrofolate + H2O <=> 5'-Phosphoribosyl-N-formylglycinamide + Tetrahydrofolate (R04326, EC 2.1.2.2). Catalysed by phosphoribosylglycinamide formyltransferase 1: G3A45_09030.
* Folinic acid => Tetrahydrofolate. Folinic acid + L-Glutamate <=> Tetrahydrofolate + N-Formyl-L-glutamate (R03189, EC 2.1.2.5). Catalysed by glutamate formiminotransferase / 5-formyltetrahydrofolate cyclo-ligase: ftcD.
* 10-Formyltetrahydrofolate => Tetrahydrofolate. L-Methionyl-tRNA + 10-Formyltetrahydrofolate <=> Tetrahydrofolate + N-Formylmethionyl-tRNA (R03940, EC 2.1.2.9). Catalysed by methionyl-tRNA formyltransferase: G3A45_02385, G3A45_09450.
* 10-Formyltetrahydrofolate <=> Tetrahydrofolate. 10-Formyltetrahydrofolate + 5'-Phosphoribosylglycinamide <=> Tetrahydrofolate + 5'-Phosphoribosyl-N-formylglycinamide (R04325, EC 2.1.2.2). Catalysed by phosphoribosylglycinamide formyltransferase 1: G3A45_09030.
* 10-Formyltetrahydrofolate <=> Tetrahydrofolate. 10-Formyltetrahydrofolate + 1-(5'-Phosphoribosyl)-5-amino-4-imidazolecarboxamide <=> Tetrahydrofolate + 1-(5'-Phosphoribosyl)-5-formamido-4-imidazolecarboxamide (R04560, EC 2.1.2.3). Catalysed by phosphoribosylaminoimidazolecarboxamide formyltransferase / IMP cyclohydrolase: purH (G3A45_09025).

## Modules complete in this genome
* C1-unit interconversion, prokaryotes (M00140)
